AGORA2 Haemophilus parainfluenzae 215035 2 ISO5: Inositol phosphate metabolism
Organism: Haemophilus parainfluenzae 215035 2 ISO5
8 reactions and 6 genes.
Reactions are grouped by the subsystem they have in other AGORA2 strains.

- 2-Inosose => D-2,3-Diketo 4-deoxy-epi-inositol + H2O in the cytoplasm. 2-Inosose dehydratase (EC 4.2.1.44), encoded by Haemophilus_parainfluenzae_215035_2_ISO5__.RAST.CDS.797.
- D-2,3-Diketo 4-deoxy-epi-inositol + H2O => 2-deoxy-5-keto-D-gluconic acid + H+ in the cytoplasm. D-2,3-Diketo 4-deoxy-epi-inositol dehydratase (EC 3.7.1), encoded by Haemophilus_parainfluenzae_215035_2_ISO5__.RAST.CDS.798.
- 5-Deoxy glucuronic acid <=> 2-deoxy-5-keto-D-gluconic acid in the cytoplasm. 5-deoxy-glucuronate isomerase (EC 5.3.1.-) (EC 5.3.1.30), encoded by Haemophilus_parainfluenzae_215035_2_ISO5__.RAST.CDS.785.
- ATP + 2-deoxy-5-keto-D-gluconic acid => ADP + 6-phosphonato-5-dehydro-2-deoxy-D-gluconate(3-) + H+ in the cytoplasm. 2-Deoxy-5-Keto-D-gluconate kinase (EC 2.7.1.92), encoded by Haemophilus_parainfluenzae_215035_2_ISO5__.RAST.CDS.785 and Haemophilus_parainfluenzae_215035_2_ISO5__.RAST.CDS.799.
- D-2,3-Diketo 4-deoxy-epi-inositol + H2O => 5-Deoxy glucuronic acid + H+ in the cytoplasm. D-2,3-Dikety 4-deoxy-epi-inisitol dehydratase (EC 3.7.1.22), encoded by Haemophilus_parainfluenzae_215035_2_ISO5__.RAST.CDS.798.
- H2O + 1D-myo-inositol 1-phosphate(2-) => myo-inositol + phosphate in the cytoplasm. Myo-Inositol 1-Phosphatase (EC 3.1.3.25), encoded by Haemophilus_parainfluenzae_215035_2_ISO5__.RAST.CDS.786 or Haemophilus_parainfluenzae_215035_2_ISO5__.RAST.CDS.445.
- H2O + 1D-myo-inositol 3-phosphate(2-) => myo-inositol + phosphate in the cytoplasm. Myo-Inositol 3-Phosphatase (EC 3.1.3.25), encoded by Haemophilus_parainfluenzae_215035_2_ISO5__.RAST.CDS.445 or Haemophilus_parainfluenzae_215035_2_ISO5__.RAST.CDS.786.
- H2O + 1D-myo-inositol 4-phosphate(2-) => myo-inositol + phosphate in the cytoplasm. Myo-Inositol 4-Phosphatase (EC 3.1.3.25), encoded by Haemophilus_parainfluenzae_215035_2_ISO5__.RAST.CDS.786 or Haemophilus_parainfluenzae_215035_2_ISO5__.RAST.CDS.445.